MapMan bin: Vesicle trafficking > post-Golgi trafficking > clathrin coated vesicle (CCV) machinery > AP-2 cargo adaptor complex
Species: Lonicera japonica
Database: MapMan bin assignment (PLAZA 5.0)
Identifier: 22.3.1.3
Parent bin: Vesicle trafficking > post-Golgi trafficking > clathrin coated vesicle (CCV) machinery
Child terms with annotated genes: Vesicle trafficking > post-Golgi trafficking > clathrin coated vesicle (CCV) machinery > AP-2 cargo adaptor complex > large subunit alpha (AP2A) (2); Vesicle trafficking > post-Golgi trafficking > clathrin coated vesicle (CCV) machinery > AP-2 cargo adaptor complex > large subunit beta (AP1/2B) (1); Vesicle trafficking > post-Golgi trafficking > clathrin coated vesicle (CCV) machinery > AP-2 cargo adaptor complex > medium subunit mu (AP2M) (2); Vesicle trafficking > post-Golgi trafficking > clathrin coated vesicle (CCV) machinery > AP-2 cargo adaptor complex > small subunit sigma (AP2S) (1)

Vesicle trafficking > post-Golgi trafficking > clathrin coated vesicle (CCV) machinery > AP-2 cargo adaptor complex > large subunit alpha (AP2A) (2):
- Lj1A219G36
- Lj2C996G14

Vesicle trafficking > post-Golgi trafficking > clathrin coated vesicle (CCV) machinery > AP-2 cargo adaptor complex > large subunit beta (AP1/2B) (1):
- Lj8A218T22

Vesicle trafficking > post-Golgi trafficking > clathrin coated vesicle (CCV) machinery > AP-2 cargo adaptor complex > medium subunit mu (AP2M) (2):
Lj8A293G17, Lj2A242T76

Vesicle trafficking > post-Golgi trafficking > clathrin coated vesicle (CCV) machinery > AP-2 cargo adaptor complex > small subunit sigma (AP2S) (1):
- Lj4A797T56
